Protein biosynthesis > organelle machinery > plastidial ribosome > small ribosomal subunit proteome
Aquilegia oxysepala, MapMan bin assignment (PLAZA 5.0)

Identifier: 17.7.2.2
Parent bin: Protein biosynthesis > organelle machinery > plastidial ribosome
Child terms with annotated genes: Protein biosynthesis > organelle machinery > plastidial ribosome > small ribosomal subunit proteome > component psRPS1 (1); Protein biosynthesis > organelle machinery > plastidial ribosome > small ribosomal subunit proteome > component psRPS10 (1); Protein biosynthesis > organelle machinery > plastidial ribosome > small ribosomal subunit proteome > component psRPS13 or mtRPS13 (2); Protein biosynthesis > organelle machinery > plastidial ribosome > small ribosomal subunit proteome > component psRPS17 (1); Protein biosynthesis > organelle machinery > plastidial ribosome > small ribosomal subunit proteome > component psRPS19 (1); Protein biosynthesis > organelle machinery > plastidial ribosome > small ribosomal subunit proteome > component psRPS20 (1); Protein biosynthesis > organelle machinery > plastidial ribosome > small ribosomal subunit proteome > component psRPS21 or mtRPS21 (1); Protein biosynthesis > organelle machinery > plastidial ribosome > small ribosomal subunit proteome > component psPSRP2 (1); Protein biosynthesis > organelle machinery > plastidial ribosome > small ribosomal subunit proteome > component psPSRP3 (1); Protein biosynthesis > organelle machinery > plastidial ribosome > small ribosomal subunit proteome > component psPSRP4 (1); Protein biosynthesis > organelle machinery > plastidial ribosome > small ribosomal subunit proteome > component psRPS5 (1); Protein biosynthesis > organelle machinery > plastidial ribosome > small ribosomal subunit proteome > component psRPS6 (1); Protein biosynthesis > organelle machinery > plastidial ribosome > small ribosomal subunit proteome > component psRPS7 (2); Protein biosynthesis > organelle machinery > plastidial ribosome > small ribosomal subunit proteome > component psRPS9 (1)

Protein biosynthesis > organelle machinery > plastidial ribosome > small ribosomal subunit proteome > component psRPS1 (1):
Aqoxy2G02626

Protein biosynthesis > organelle machinery > plastidial ribosome > small ribosomal subunit proteome > component psRPS10 (1):
Aqoxy4G02247

Protein biosynthesis > organelle machinery > plastidial ribosome > small ribosomal subunit proteome > component psRPS13 or mtRPS13 (2):
Aqoxy4G01610, Aqoxy6G00147

Protein biosynthesis > organelle machinery > plastidial ribosome > small ribosomal subunit proteome > component psRPS17 (1):
Aqoxy7G01608

Protein biosynthesis > organelle machinery > plastidial ribosome > small ribosomal subunit proteome > component psRPS19 (1):
Aqoxy3G00098

Protein biosynthesis > organelle machinery > plastidial ribosome > small ribosomal subunit proteome > component psRPS20 (1):
Aqoxy1G02326

Protein biosynthesis > organelle machinery > plastidial ribosome > small ribosomal subunit proteome > component psRPS21 or mtRPS21 (1):
Aqoxy5G03579

Protein biosynthesis > organelle machinery > plastidial ribosome > small ribosomal subunit proteome > component psPSRP2 (1):
Aqoxy1G00186

Protein biosynthesis > organelle machinery > plastidial ribosome > small ribosomal subunit proteome > component psPSRP3 (1):
Aqoxy3G00334

Protein biosynthesis > organelle machinery > plastidial ribosome > small ribosomal subunit proteome > component psPSRP4 (1):
Aqoxy4G02617

Protein biosynthesis > organelle machinery > plastidial ribosome > small ribosomal subunit proteome > component psRPS5 (1):
Aqoxy1G02371

Protein biosynthesis > organelle machinery > plastidial ribosome > small ribosomal subunit proteome > component psRPS6 (1):
Aqoxy7G00063

Protein biosynthesis > organelle machinery > plastidial ribosome > small ribosomal subunit proteome > component psRPS7 (2):
Aqoxy4G02025 Aqoxy7G01466

Protein biosynthesis > organelle machinery > plastidial ribosome > small ribosomal subunit proteome > component psRPS9 (1):
Aqoxy2G03992
